Clusters of the STRING functional association network
Organism: Pan troglodytes
Each line gives the genes, then the name.

LY9, ZNRF1, OR7D2, CEACAM3, SIGLEC5, PSD4, LKAAEAR1, VPREB3, C4H4orf17, HAVCR1, ZSCAN23, ZC3HAV1L, LOC451223, PHRF1, BLK, ARRDC5, TRIM40, ENSPTRP00000064697, PPP1R3B, SIGLEC14, FCRLA, FAM167A, PTPN22, XKR6, NIBAN3, BANK1 -> Mostly uncharacterized, incl. Regulation of B cell receptor signaling pathway, and Sialic acid binding
LY9, VPREB3, HAVCR1, ZSCAN23, ZC3HAV1L, PHRF1, BLK, TRIM40, PPP1R3B, FCRLA, FAM167A, PTPN22, XKR6, NIBAN3, BANK1 -> Mostly uncharacterized, incl. DBB domain, and Regulation of granzyme B production
PHRF1, BLK, PPP1R3B, FAM167A, XKR6, BANK1 -> Mixed, incl. DBB domain, and [Phosphorylase] phosphatase activity
LY9, HAVCR1, ZSCAN23, ZC3HAV1L, TRIM40, PTPN22 -> Mixed, incl. Regulation of granzyme B production, and ZAP, helix turn helix N-terminal domain
ZNRF1, OR7D2, CEACAM3, SIGLEC5, LOC451223, ARRDC5, SIGLEC14 -> Mixed, incl. Calcium ion import into cytosol, and Arrestin (or S-antigen), C-terminal domain
ECHDC3, LOC100612398, OOSP2, MS4A4A, MS4A7, MS4A5, MS4A12, MS4A8, MS4A15, TMEM106C, CK820_G0025122, GRN, CDR2L, VSIG4, MS4A6A, CDC42SE2, MS4A14, MS4A6A-2, ARHGAP45, MS4A18, ABCA7, TMEM106B, CK820_G0030851, CD163, ACSL6, CASS4 -> Mixed, incl. Membrane-spanning 4-domains subfamily A, and Protein of unknown function (DUF1356)
ECHDC3, LOC100612398, OOSP2, MS4A7, MS4A5, MS4A12, MS4A8, MS4A15, CK820_G0025122, VSIG4, MS4A6A, MS4A14, MS4A6A-2, ARHGAP45, MS4A18, ABCA7, CK820_G0030851, CD163, CASS4 -> Mixed, incl. Membrane-spanning 4-domains subfamily A, and PLAC1 family
LOC100612398, OOSP2, MS4A7, MS4A5, MS4A12, MS4A15, VSIG4, MS4A6A, MS4A14, MS4A6A-2, MS4A18, CK820_G0030851, CD163 -> Membrane-spanning 4-domains subfamily A, and PLAC1 family
OOSP2, MS4A5, MS4A12, MS4A15, MS4A14, MS4A6A-2, MS4A18 -> Membrane-spanning 4-domains subfamily A, and PLAC1 family
MS4A7, VSIG4, MS4A6A, CK820_G0030851, CD163 -> Membrane-spanning 4-domains subfamily A, and Negative regulation of complement activation, alternative pathway
MS4A8, CK820_G0025122, ARHGAP45, ABCA7, CASS4 -> Mixed, incl. Cranial nerve maturation, and Apolipoprotein A-I receptor activity
MS4A4A, TMEM106C, GRN, CDR2L, CDC42SE2, TMEM106B, ACSL6 -> Mixed, incl. Protein of unknown function (DUF1356), and CDC42 small effector protein
SURF6, PPAN, P2RY11, RRP15, RRP1 -> Mixed, incl. Nucleolar protein,Nop52, and G protein-coupled ATP receptor activity
SERPINC1, F13B, PLAU, HPX, F2, CELA1, CPB2, F10, SERPINA6, SERPINA3, CK820_G0041206, TFPI, THBD, PROS1, CPB1, AHSG, FETUB, HRG, AFM, FGB, FGA, F11, F12, CK820_G0042757, PLG, SERPINE1, PLAT, AMBP, F5, F3, LOC736783, SERPINA1, F8, F9, CPN2, PROCR, PLAUR, ALB, A2M, ITIH3, LOC460532, PROC, F13A1, SERPINB2, F10-2, F7, LOC745271, ITIH2, CPN1, GC, FGG, SERPINB2-2, KLKB1, SERPINF2 -> Fibrinolysis, and Formation of Fibrin Clot (Clotting Cascade)
SERPINC1, F13B, PLAU, HPX, F2, CELA1, F10, SERPINA3, CK820_G0041206, TFPI, THBD, PROS1, AHSG, FETUB, HRG, FGB, FGA, F11, F12, CK820_G0042757, PLG, SERPINE1, PLAT, AMBP, F5, F3, LOC736783, SERPINA1, F8, F9, PROCR, PLAUR, ALB, A2M, ITIH3, LOC460532, PROC, F13A1, SERPINB2, F10-2, F7, LOC745271, ITIH2, GC, FGG, SERPINB2-2, KLKB1, SERPINF2 -> Fibrinolysis, and Formation of Fibrin Clot (Clotting Cascade)
SERPINC1, F13B, HPX, F2, CELA1, F10, SERPINA3, CK820_G0041206, TFPI, THBD, PROS1, AHSG, FETUB, HRG, FGB, FGA, F11, F12, CK820_G0042757, PLG, AMBP, F5, F3, LOC736783, SERPINA1, F8, F9, PROCR, ALB, A2M, ITIH3, LOC460532, PROC, F13A1, F10-2, F7, LOC745271, ITIH2, GC, FGG, KLKB1, SERPINF2 -> Formation of Fibrin Clot (Clotting Cascade), and Dissolution of Fibrin Clot
HPX, F2, CELA1, SERPINA3, CK820_G0041206, AHSG, FETUB, HRG, FGB, FGA, CK820_G0042757, AMBP, LOC736783, SERPINA1, ALB, A2M, ITIH3, LOC745271, ITIH2, GC, FGG -> Mixed, incl. Fibrinolysis, and Proteinase inhibitor I25C, fetuin, conserved site
HPX, F2, AHSG, HRG, FGB, FGA, CK820_G0042757, AMBP, ALB, LOC745271, GC, FGG -> Mixed, incl. Fibrinogen, and Serum albumin
F2, AHSG, FGB, FGA, ALB, GC, FGG -> Fibrinogen, and Serum albumin
CELA1, SERPINA3, LOC736783, SERPINA1, A2M -> Mixed, incl. TonB box, conserved site, and Elastin catabolic process
SERPINC1, F13B, F10, TFPI, THBD, PROS1, F11, F12, PLG, F5, F3, F8, F9, PROCR, LOC460532, PROC, F13A1, F10-2, F7, KLKB1, SERPINF2 -> Formation of Fibrin Clot (Clotting Cascade)
SERPINC1, F10, TFPI, THBD, F11, F12, PLG, F3, F8, F9, PROCR, PROC, F10-2, F7, KLKB1, SERPINF2 -> Extrinsic Pathway of Fibrin Clot Formation, and Positive regulation of fibrinolysis
SERPINC1, F10, TFPI, THBD, F3, F8, F9, PROCR, PROC, F10-2, F7 -> Extrinsic Pathway of Fibrin Clot Formation, and Common Pathway of Fibrin Clot Formation
SERPINC1, F10, TFPI, F3, F9, F7 -> Extrinsic Pathway of Fibrin Clot Formation
F11, F12, PLG, KLKB1, SERPINF2 -> Positive regulation of fibrinolysis
PLAU, SERPINE1, PLAT, PLAUR, SERPINB2 -> Serine protease inhibitor complex, and Urokinase plasminogen activator signaling pathway
CTRC, CELA2A, CELA3A, C1RL, CMA1, SPINT1, PRSS27, CTRL, HEXD, HPN, KLK11, KLK13, SERPINE2, TMPRSS15, MST1R, SPINK2, SPINK1, CPA2, CPA1, TMPRSS11F, LOC456491, KLK10, KLK12, SVEP1, MST1, LRIT3, TPSB2, ENSPTRP00000064279, SPINT2, ENSPTRP00000067980, CK820_G0014442, HGFAC, CTRB2, HGF, HGFAC-2, PRSS41, CELA2B, TMPRSS13, PRSS1, MET, LOC129135551, RIPK4, ENSPTRP00000087312, PTK7, ST14, CK820_G0041666 -> Trypsin-like serine protease, and Signaling by MST1
CTRC, CELA2A, CELA3A, C1RL, CMA1, SPINT1, CTRL, HEXD, HPN, KLK13, TMPRSS15, MST1R, SPINK1, CPA2, CPA1, TMPRSS11F, LOC456491, KLK12, SVEP1, MST1, LRIT3, TPSB2, ENSPTRP00000064279, SPINT2, CK820_G0014442, HGFAC, CTRB2, HGF, HGFAC-2, PRSS41, CELA2B, TMPRSS13, PRSS1, MET, RIPK4, ENSPTRP00000087312, PTK7, ST14, CK820_G0041666 -> Serine proteases, trypsin family, serine active site, and Signaling by MST1
SPINT1, HPN, KLK13, MST1R, TMPRSS11F, KLK12, SVEP1, MST1, LRIT3, SPINT2, CK820_G0014442, HGFAC, HGF, HGFAC-2, PRSS41, TMPRSS13, MET, RIPK4, PTK7, ST14 -> Mixed, incl. MET Receptor Activation, and Signaling by MST1
SPINT1, HPN, MST1R, SVEP1, MST1, LRIT3, SPINT2, CK820_G0014442, HGFAC, HGF, HGFAC-2, MET, RIPK4, PTK7, ST14 -> MET Receptor Activation, and Signaling by MST1
HPN, MST1R, MST1, HGF, HGFAC-2, MET -> MET Receptor Activation, and Signaling by MST1
SVEP1, LRIT3, HGFAC, RIPK4, PTK7 -> Mixed, incl. HYR domain, and Fibronectin, type I
CTRC, CELA2A, CELA3A, CTRL, HEXD, TMPRSS15, SPINK1, CPA2, CPA1, LOC456491, ENSPTRP00000064279, CTRB2, CELA2B, PRSS1, ENSPTRP00000087312, CK820_G0041666 -> Carboxypeptidase A, carboxypeptidase domain, and Trypsin-like serine protease
CELA2A, CELA3A, CTRL, CPA2, CPA1, LOC456491, CTRB2, CELA2B, ENSPTRP00000087312, CK820_G0041666 -> Mixed, incl. Carboxypeptidase A, carboxypeptidase domain, and Keratohyalin granule
CELA2A, CELA3A, CPA2, CPA1, CK820_G0041666 -> Carboxypeptidase A, carboxypeptidase domain, and Keratohyalin granule
MASP2, C1QC, FCN3, CFH, CFHR5, C4BPA, C3AR1, DGKE, C3, COLEC10, CFP, ADAMTS13, CFHR1, CFD, CFI, C1R, C1S, C1QA, C5AR2, LOC462577, LOC100616513, C4BPB, MBL2, LOC462577-2, FCN2, COLEC11, LOC743313, C2, C1QB, MASP1, ENSPTRP00000085552, SERPING1 -> Regulation of opsonization, and Complement component C1 complex
MASP2, C1QC, FCN3, CFH, C4BPA, C3, COLEC10, CFP, CFD, CFI, C1R, C1S, C1QA, LOC462577, LOC100616513, C4BPB, MBL2, FCN2, COLEC11, LOC743313, C2, C1QB, MASP1, ENSPTRP00000085552, SERPING1 -> Regulation of opsonization, and Complement component C1 complex
MASP2, C1QC, FCN3, COLEC10, C1R, C1S, C1QA, MBL2, FCN2, COLEC11, C1QB, MASP1, ENSPTRP00000085552, SERPING1 -> Cell surface pattern recognition receptor signaling pathway, and Complement component C1 complex
MASP2, FCN3, MBL2, FCN2, MASP1, ENSPTRP00000085552 -> Cell surface pattern recognition receptor signaling pathway
C1QC, C1R, C1S, C1QA, C1QB, SERPING1 -> Complement component C1 complex, and Regulation of complement activation, lectin pathway
